Organism: Pinus taeda

Inferred computationally, by protein orthology, from the curated rice pathway; names of forms and residue numbers follow that pathway's proteins.

Steps in order:

Reaction 1: Glucosamine--fructose-6-phosphate aminotransferase (isomerizing)
Inputs: Fru(6)P + L-Gln
Outputs: L-Glu + GlcN6P
Location: cytosol
Catalyst: Homologues of glucosamine--fructose-6-phosphate aminotransferase 1 (LOC_OS12G03720.1), L-glutamine:D-fructose-6-phosphate transaminase (isomerizing) activity (EC 2.6.1.16)
Where:
  Fru(6)P = beta-D-fructofuranose 6-phosphate(2-)
  L-Gln = L-glutamine zwitterion
  L-Glu = L-glutamate(1-)
  GlcN6P = alpha-D-glucosamine 6-phosphate(1-)
  Homologues of glucosamine--fructose-6-phosphate aminotransferase 1 (LOC_OS12G03720.1) = any of PITA_000017029-RA, PITA_000017032-RA, PITA_000039277-RA
Leads to: step 2

Reaction 2: Glucosamine-phosphate N-acetyltransferase
Inputs: Ac-CoA + GlcN6P
Outputs: CoA-SH + AcGlcN6P
Location: cytosol
Catalyst: PITA_000017628-RA, glucosamine 6-phosphate N-acetyltransferase activity (EC 2.3.1.4)
Where:
  Ac-CoA = acetyl-CoA(4-)
  CoA-SH = coenzyme A(4-)
  AcGlcN6P = N-acetyl-D-glucosamine 6-phosphate(2-)
Leads to: step 3

Reaction 3: Phosphoacetylglucosamine mutase
Inputs: AcGlcN6P
Outputs: AcGlcN1P
Location: cytosol
Catalyst: Homologues of phosphoacetylglucosamine mutase (LOC_OS07G09720.1), phosphoacetylglucosamine mutase activity (EC 5.4.2.3)
Where:
  AcGlcN1P = N-acetyl-alpha-D-glucosamine 1-phosphate(2-)
  Homologues of phosphoacetylglucosamine mutase (LOC_OS07G09720.1) = any of PITA_000051270-RA, PITA_000021424-RA, PITA_000035452-RA, PITA_000035453-RA

Participating genes (8): PITA_000017029-RA, PITA_000017032-RA, PITA_000017628-RA, PITA_000021424-RA, PITA_000035452-RA, PITA_000035453-RA, PITA_000039277-RA, PITA_000051270-RA

These steps make up the pathway: UDP-N-acetylgalactosamine biosynthesis
Plant Reactome R-PTA-1119386; GO: UDP-N-acetylgalactosamine biosynthetic process (GO:0019277)

Part of: Secondary metabolism